One subsystem of AGORA2 Pantoea sp YR343, a genome-scale metabolic model of Pantoea sp YR343, version 2.01: 20 reactions and 10 genes.
Reactions are grouped by the subsystem they have in other AGORA2 strains.

- ADP [cytoplasm] + 4 H+ [periplasm] + phosphate [cytoplasm] => ATP [cytoplasm] + H2O [cytoplasm] + 3 H+ [cytoplasm]. ATP synthase (four protons for one ATP), periplasmatic, no gene assigned.
- 2 H+ [cytoplasm] + 0.5 O2 [cytoplasm] + Ubiquinol-8 [cytoplasm] => H2O [cytoplasm] + 2 H+ [periplasm] + Ubiquinone-8 [cytoplasm]. cytochrome oxidase bd (ubiquinol-8: 2 protons), periplasmatic, no gene assigned.
- Formate [cytoplasm] + 3 H+ [cytoplasm] + Ubiquinone-8 [cytoplasm] => CO2 [cytoplasm] + 2 H+ [periplasm] + Ubiquinol-8 [cytoplasm]. formate dehydrogenase (quinone-8: 2 protons), periplasmatic, no gene assigned.
- Reduced FMN + Isethionic acid + O2 => FMN + glycolaldehyde + H2O + H+ + Sulfite in the cytoplasm. FMNH2-dependent monooxygenase (EC 1.14.14.5), encoded by PMI39_RS00295 or PMI39_RS20755 or PMI39_RS02405 or PMI39_RS19835. MetaNetX MNXR82815.
- Reduced FMN + methanesulfonate + O2 => formaldehyde + FMN + H2O + H+ + Sulfite in the cytoplasm. FMNH2-dependent monooxygenase (methanesulfonate) (EC 1.14.14.34, 1.14.14.5, 1.14.14.), encoded by PMI39_RS00295 or PMI39_RS20755 or PMI39_RS19835 or PMI39_RS02405. MetaNetX MNXR82816.
- ethanesulfonate + Reduced FMN + O2 => Acetaldehyde + FMN + H2O + H+ + Sulfite in the cytoplasm. FMNH2-dependent monooxygenase (ethanesulfonate), encoded by PMI39_RS19835 or PMI39_RS02405 or PMI39_RS00295 or PMI39_RS20755. MetaNetX MNXR82817.
- butanesulfonate + Reduced FMN + O2 => Butanal + FMN + H2O + H+ + Sulfite in the cytoplasm. FMNH2-dependent monooxygenase (butanesulfonate) (EC 1.14.14.5), encoded by PMI39_RS00295 or PMI39_RS20755 or PMI39_RS02405 or PMI39_RS19835. MetaNetX MNXR82818.
- Reduced FMN + hexanesulfonate + O2 => FMN + H2O + H+ + hexanal + Sulfite in the cytoplasm. FMN-dependent monooxygenase (hexanesulfonate), encoded by PMI39_RS00295 or PMI39_RS20755 or PMI39_RS02405 or PMI39_RS19835. MetaNetX MNXR94327.
- Reduced FMN + O2 + sulfoacetate => FMN + glyoxylate + H2O + H+ + Sulfite in the cytoplasm. FMNH2-dependent monooxygenase (sulfoacetate), encoded by PMI39_RS00295 or PMI39_RS20755 or PMI39_RS19835 or PMI39_RS02405. MetaNetX MNXR82820.
- Reduced ferredoxin + NADP+ => Oxidized ferredoxin + H+ + NADPH in the cytoplasm. frdo (EC 1.18.1.2), encoded by PMI39_RS21205.
- Hydrogen [cytoplasm] + 2 H+ [cytoplasm] + Ubiquinone-8 [cytoplasm] => 2 H+ [periplasm] + Ubiquinol-8 [cytoplasm]. hydrogenase (ubiquinone-8: 2 protons), periplasmatic, no gene assigned.
- H+ + NADH + Ubiquinone-8 => NAD+ + Ubiquinol-8 in the cytoplasm. NADH dehydrogenase (ubiquinone-8 ) (EC 1.6.5.3), encoded by PMI39_RS04105. MetaNetX MNXR83430.
- 4.5 H+ [cytoplasm] + NADH [cytoplasm] + Ubiquinone-8 [cytoplasm] => 3.5 H+ [periplasm] + NAD+ [cytoplasm] + Ubiquinol-8 [cytoplasm]. NADH dehydrogenase (ubiquinone-8 & 3.5 protons), periplasmatic, no gene assigned.
- 2-Demethylmenaquinone 8 + H+ + NADH => 2-Demethylmenaquinol 8 + NAD+ in the cytoplasm. NADH dehydrogenase (demethylmenaquinone-8 & 0 protons) (EC 1.6.5.3), encoded by PMI39_RS04105. MetaNetX MNXR26765.
- 2 H+ [cytoplasm] + Nitrate [cytoplasm] + Ubiquinol-8 [cytoplasm] => H2O [cytoplasm] + 2 H+ [periplasm] + Nitrite [cytoplasm] + Ubiquinone-8 [cytoplasm]. Nitrate reductase (Ubiquinol-8), periplasmatic, no gene assigned.
- 5 H+ + 3 NADH + Nitrite => 2 H2O + 3 NAD+ + Ammonium in the cytoplasm. nitrite Reductase (NADH) (EC 1.7.1.15), encoded by PMI39_RS15625 and (PMI39_RS01290 or PMI39_RS15620) and PMI39_RS01285. MetaNetX MNXR83471.
- 5 H+ + 3 NADPH + Nitrite => 2 H2O + 3 NADP+ + Ammonium in the cytoplasm. Nitrite reductase (NADP) (EC 1.7.1.4), encoded by PMI39_RS01290 or PMI39_RS15620 or PMI39_RS01285. MetaNetX MNXR83472.
- 2 H+ [cytoplasm] + Menaquinol 8 [cytoplasm] + 0.5 O2 [cytoplasm] => H2O [cytoplasm] + 2 H+ [periplasm] + Menaquinone 8 [cytoplasm]. cytochrome oxidase bd (menaquinol-8: 2 protons), periplasmatic, no gene assigned.
- H+ + Menaquinone 8 + NADH => Menaquinol 8 + NAD+ in the cytoplasm. NADH dehydrogenase (menaquinone-8 & 0 protons) (EC 1.6.5.3), encoded by PMI39_RS04105. MetaNetX MNXR83428.
- 2 H+ [cytoplasm] + Menaquinol 8 [cytoplasm] + Nitrate [cytoplasm] => H2O [cytoplasm] + 2 H+ [periplasm] + Menaquinone 8 [cytoplasm] + Nitrite [cytoplasm]. Nitrate reductase (Menaquinol-8), periplasmatic, no gene assigned.

Genes: PMI39_RS00295, PMI39_RS20755, PMI39_RS02405, PMI39_RS19835, PMI39_RS21205, PMI39_RS04105, PMI39_RS15625, PMI39_RS01290, PMI39_RS15620, PMI39_RS01285

Subsystem: Respiration